A KEGG organism pathway
Organism: Fructilactobacillus fructivorans (Prokaryotes > Bacteria > Bacilli > Fructilactobacillus)
The steps and any description are KEGG's general ones. This genome's genes are matched to them by orthology.

## Interactions and regulation (reference wiring, genes placed by orthology)
  Orthophosphate is linked to the complex of pstB + pstA + pstC + pstS (relation type not given).
  Orthophosphoric monoester is linked to the complex of phnC + phnE + phnD (relation type not given).
  Teichoic acid is linked to the complex of LF543_05045 [tagH] + LF543_03645 [tagG] (relation type not given).
  L-Aspartate/L-Glutamate/L-Glutamine is linked to the complex of LF543_01010 [peb1A] + LF543_01000 [peb1B]/LF543_01005 [peb1B] + LF543_01015 [peb1C] (relation type not given).
  L-Cystine is linked to the complex of LF543_02380 [tcyC] + LF543_02375 [tcyB] + LF543_02370 [tcyA] (relation type not given).
  L-Arginine/L-Lysine/L-Histidine is linked to the complex of LF543_06475 [artQ] + LF543_06470 [artR] (relation type not given).
  Betaine/Choline/L-Proline is linked to the complex of LF543_01435 [proV] + LF543_01430 [proW] + LF543_01425 [proX] (relation type not given).
  D-Methionine is linked to the complex of LF543_00735 [metN] + LF543_00740 [metI] + LF543_00195 [metQ] group (LF543_00195 [metQ], LF543_00555 [metQ], LF543_00640 [metQ], LF543_00730 [metQ]) (relation type not given).
  Oligopeptide is linked to the complex of LF543_00700 [oppF] + LF543_00705 [oppD] + LF543_00710 [oppC] + LF543_00715 [oppB] + LF543_00720 [oppA] (relation type not given).
  Biotin is linked to LF543_00985 [bioY] (relation type not given).
  Biotin is linked to the complex of LF543_00980 [ecfT]/LF543_01480 [ecfT]/LF543_02045 [ecfT] + LF543_02035 [ecfA1] + LF543_00985 [bioY] + LF543_02040 [ecfA2] (relation type not given).

## Genes
  LF543_01425: glycine/betaine ABC transporter [K02002]
  LF543_01430: ABC transporter permease subunit [K02001]
  LF543_01435: betaine/proline/choline family ABC transporter ATP-binding protein [K02000; EC 7.6.2.9]
  pstS (LF543_06015): phosphate ABC transporter substrate-binding protein PstS family protein [K02040]
  pstC (LF543_06020): phosphate ABC transporter permease subunit PstC [K02037]
  pstA (LF543_06025): phosphate ABC transporter permease PstA [K02038]
  pstB (LF543_06030): phosphate ABC transporter ATP-binding protein [K02036; EC 7.3.2.1]
  pstB (LF543_06035): phosphate ABC transporter ATP-binding protein [K02036; EC 7.3.2.1]
  phnD (LF543_06900): phosphate/phosphite/phosphonate ABC transporter substrate-binding protein [K02044]
  phnE (LF543_06885): phosphonate ABC transporter, permease protein PhnE [K02042]
  phnE (LF543_06890): phosphonate ABC transporter, permease protein PhnE [K02042]
  phnC (LF543_06895): phosphonate ABC transporter ATP-binding protein [K02041; EC 7.3.2.2]
  LF543_01010: transporter substrate-binding domain-containing protein [K10039]
  LF543_01000: ABC transporter permease subunit [K10040]
  LF543_01005: ABC transporter permease subunit [K10040]
  LF543_01015: ATP-binding cassette domain-containing protein [K10041; EC 7.4.2.1]
  LF543_02370: transporter substrate-binding domain-containing protein [K02424]
  LF543_02375: ABC transporter permease subunit [K10009]
  LF543_02380: ATP-binding cassette domain-containing protein [K10010; EC 7.4.2.1]
  LF543_06475: ABC transporter permease subunit [K17077]
  LF543_06470: ATP-binding cassette domain-containing protein [K23060; EC 7.4.2.1]
  LF543_00195: metal ABC transporter substrate-binding protein [K02073]
  LF543_00555: metal ABC transporter substrate-binding protein [K02073]
  LF543_00640: MetQ/NlpA family ABC transporter substrate-binding protein [K02073]
  LF543_00730: MetQ/NlpA family ABC transporter substrate-binding protein [K02073]
  LF543_00740: ABC transporter permease subunit [K02072]
  LF543_00735: ATP-binding cassette domain-containing protein [K02071]
  LF543_00720: peptide ABC transporter substrate-binding protein [K15580]
  LF543_00715: ABC transporter permease subunit [K15581]
  LF543_00710: ABC transporter permease subunit [K15582]
  LF543_00705: ATP-binding cassette domain-containing protein [K15583]
  LF543_00700: ATP-binding cassette domain-containing protein [K10823]
  LF543_00985: biotin transporter BioY [K03523]
  LF543_00980: hypothetical protein [K16785]
  LF543_01480: energy-coupling factor transporter transmembrane protein EcfT [K16785]
  LF543_02045: cobalt ABC transporter ATP-binding protein [K16785]
  LF543_02035: energy-coupling factor transporter ATPase [K16786; EC 7.-.-.-]
  LF543_02040: energy-coupling factor transporter ATPase [K16787; EC 7.-.-.-]
  LF543_03645: Teichoic acid translocation permease TagG [K09692]
  LF543_05045: ATP-binding cassette domain-containing protein [K09693; EC 7.5.2.4]
  LF543_06355: ATP-binding cassette domain-containing protein [K18104; EC 7.6.2.2]
  cydC (LF543_00475): thiol reductant ABC exporter subunit CydC [K16012]
  cydD (LF543_00480): thiol reductant ABC exporter subunit CydD [K16013]

The pathway described above: ABC transporters - Fructilactobacillus fructivorans
KEGG pathway lfv02010
Class: Environmental Information Processing > Membrane transport
